Path2Models BMID000000141242: Glutathione metabolism
Organism: Helicobacter acinonychis (strain Sheeba)
12 reactions and 6 genes.
The model assigns no subsystems; reactions are grouped by the KEGG pathway of their KEGG reaction, so a group may be only a fragment of its pathway. Arrows are two-way because the pipeline did not curate directions.

1. D-glucose-6-phosphate:NADP+ 1-oxidoreductase (MNXR2456_i), EC 1.1.1.49
   H(+) + 6-O-phosphono-D-glucono-1,5-lactone + NADPH <-> NADP(+) + beta-D-glucose 6-phosphate(2-)  (intracellular)
   Genes: HAC_RS02010

2. Isocitrate:NADP+ oxidoreductase (decarboxylating) (MNXR31729_i), EC 1.1.1.42
   CO(2) + 2-oxoglutarate + NADPH <-> NADP(+) + isocitrate(3-)  (intracellular)
   Genes: icd

3. S-adenosylmethioninamine:spermidine 3-aminopropyltransferase (MNXR4895_i), EC 2.5.1.16, 2.5.1.22
   H(+) + 5'-S-methyl-5'-thioadenosine + spermine(4+) <-> spermidine(3+) + S-adenosylmethioninaminium  (intracellular)
   Genes: HAC_RS05180

4. S-adenosylmethioninamine:putrescine 3-aminopropyltransferase (MNXR4892_i), EC 2.5.1.16
   H(+) + spermidine(3+) + 5'-S-methyl-5'-thioadenosine <-> putrescine + S-adenosylmethioninaminium  (intracellular)
   Genes: HAC_RS05180

5. S-adenosylmethioninamine:cadaverine 3-aminopropyltransferase (MNXR60752_i), EC 2.5.1.16
   H(+) + 5'-S-methyl-5'-thioadenosine + aminopropylcadaverine <-> S-adenosylmethioninaminium + cadaverine  (intracellular)
   Genes: HAC_RS05180

6. gamma-L-glutamyl-L-cysteinyl-glycine:spermidine ligase (ADP-forming) (MNXR2823_i), EC 6.3.1.8, 6.3.1.9
   H(+) + glutathionylspermidinium(2+) + ADP + phosphate <-> spermidine(3+) + ATP + glutathione  (intracellular)
   Genes: HAC_RS01400

7. glutathione gamma-glutamylaminopeptidase (MNXR31648_i), EC 2.3.2.2, 3.4.11.4, 3.4.19.13
   H2O + glutathione <-> L-cysteinylglycine + L-glutamate  (intracellular)
   Genes: ggt

8. glutathione:L-amino-acid 5-glutamyltransferase (MNXR54737_i), EC 2.3.2.2
   H(+) + an L-amino acid + glutathione <-> 5-L-glutamyl amino acid + L-cysteinylglycine  (intracellular)
   Genes: ggt

9. L-cysteinylglycine dipeptidase (MNXR718_i), EC 3.4.11.1, 3.4.11.2, 3.4.11.23, 3.4.13.-, 3.4.13.18, 3.4.13.3
   H2O + L-cysteinylglycine <-> glycine + L-cysteine zwitterion  (intracellular)
   Genes: HAC_RS06145

10. R04951 (MNXR15854_i), EC 3.4.11.1, 3.4.11.2, 3.4.11.23, 3.4.13.-
   H2O + R-S-Cysteinylglycine <-> S-alkyl-L-cysteine + glycine  (intracellular)
   Genes: HAC_RS06145

11. (5-Glutamyl)-peptide:amino-acid 5-glutamyltransferase (MNXR48635_i), EC 2.3.2.2
   H2O + R-S-Glutathione <-> H(+) + R-S-Cysteinylglycine + L-glutamate  (intracellular)
   Genes: ggt

12. gamma-L-glutamyl-L-cysteinyl-glycine:spermidine amidase (MNXR2822_i), EC 3.5.1.-, 3.5.1.78
   spermidine(3+) + glutathione <-> glutathionylspermidinium(2+) + H2O  (intracellular)
   Genes: HAC_RS01400